Spermidine biosynthesis in Wenzhouxiangella limi

Class: Amine and polyamine biosynthesis. Proteins placed by automatic annotation (unreviewed entries).

Sub-pathway: spermidine from putrescine
Step 1 of 1: spermidine synthase (EC 2.5.1.16). Genes: speE (G3I74_00875, A0A845UUQ6)
  S-adenosyl 3-(methylsulfanyl)propylamine + putrescine = S-methyl-5'-thioadenosine + spermidine + H(+) [RHEA:12721]
